DTTP biosynthesis in Takifugu rubripes

Class: Pyrimidine metabolism. Proteins placed by automatic annotation (unreviewed entries).

Member: thymidylate synthase (EC 2.1.1.45). Genes: tyms (H2RXT1)
  dUMP + (6R)-5,10-methylene-5,6,7,8-tetrahydrofolate = 7,8-dihydrofolate + dTMP [RHEA:12104]
